Momilactone biosynthesis

Organism: Arachis hypogaea
Source: Plant Reactome R-AHY-1119308; GO: diterpene phytoalexin biosynthetic process (GO:0051502)

Inferred computationally, by protein orthology, from the curated rice pathway; names of forms and residue numbers follow that pathway's proteins.

Part of: Secondary metabolism

Steps, following the curated links (steps without a link are placed after those that make their inputs):

1. geranylgeranyl diphosphate->syn-copalyl diphosphate
Equation: geranylgeranyl diphosphate => syn-copalyl diphosphate
Compartment: plastid stroma
Catalysed by: Homologues of ent-kaurene synthase (LOC_OS04G09900.1)
Where:
  geranylgeranyl diphosphate = 2-trans,6-trans,10-trans-geranylgeranyl diphosphate
  syn-copalyl diphosphate = 5alpha,9beta,10alpha-labda-8(20),13-dien-15-yl diphosphate
  Homologues of ent-kaurene synthase (LOC_OS04G09900.1) = any of LOC112696212, LOC112756347, LOC112791136, LOC112756444, LOC112720124, LOC112696215
Leads to: step 2

2. syn-copalyl diphosphate->9beta-pimara-7,15-diene
Equation: syn-copalyl diphosphate => 9beta-pimara-7,15-diene
Compartment: plastid stroma
Catalysed by: Homologues of ent-sandaracopimaradiene synthase (LOC_OS12G30824.1)
Where:
  Homologues of ent-sandaracopimaradiene synthase (LOC_OS12G30824.1) = any of LOC112702964, LOC112771489

3. 3beta-Hydroxy-9beta-pimara-7,15-diene-19,6beta-olide->momilactone A
Equation: 3beta-Hydroxy-9beta-pimara-7,15-diene-19,6beta-olide => momilactone A
Compartment: plastid stroma
Catalysed by: Homologues of sex determination protein tasselseed-2 (LOC_OS04G10010.1)
Where:
  Homologues of sex determination protein tasselseed-2 (LOC_OS04G10010.1) = any of arahy.Tifrunner.gnm2.ann2.Ah05g272400, LOC112772338, LOC112749376, LOC112707657, arahy.Tifrunner.gnm2.ann2.Ah05g272100, LOC112747277, arahy.Tifrunner.gnm2.ann2.Ah15g517500

Members (15): LOC112696212, LOC112696215, LOC112702964, LOC112707657, LOC112720124, LOC112747277, LOC112749376, LOC112756347, LOC112756444, LOC112771489, LOC112772338, LOC112791136, arahy.Tifrunner.gnm2.ann2.Ah05g272100, arahy.Tifrunner.gnm2.ann2.Ah05g272400, arahy.Tifrunner.gnm2.ann2.Ah15g517500